Organism: Edaphobacter aggregans. Proteins placed by automatic annotation (unreviewed entries).

Sub-pathway: XMP from IMP
Step 1 of 1: IMP dehydrogenase (EC 1.1.1.205). Genes: guaB (EDE15_3677, A0A428MME6)
  IMP + NAD(+) + H2O = XMP + NADH + H(+) [RHEA:11708]

Pathway: XMP biosynthesis via de novo pathway (purine metabolism) in Edaphobacter aggregans.
